Heme A biosynthesis in Halobacillus litoralis

Class: Porphyrin-containing compound metabolism. Proteins placed by automatic annotation (unreviewed entries).

Sub-pathway: heme A from heme O
Step 1 of 1: heme a synthase (EC 1.17.99.9). Genes: ctaA (GLV98_05050, A0A845EC56)
  Fe(II)-heme o + 2 A + H2O = Fe(II)-heme a + 2 AH2 [RHEA:63388]
